One subsystem of Path2Models BMID000000141346, a genome-scale metabolic model of Oryza sativa subsp. japonica: 12 reactions and 16 genes.
The model assigns no subsystems; reactions are grouped by the KEGG pathway of their KEGG reaction, so a group may be only a fragment of its pathway. Arrows are two-way because the pipeline did not curate directions.

- 2 H(+) + 3 H2O + 3 NADP(+) + hydrogen selenide ⇌ 5 H(+) + selenous acid + 3 NADPH in the intracellular. Hydrogen selenide:NADP+ oxidoreductase (EC 1.8.1.2, 1.8.1.9), encoded by LOC4330505 or LOC4340912 or LOC4344159.
- S-adenosyl-L-homocysteine + Se-methyl-Se-methionine ⇌ S-adenosyl-L-methionine + L-selenomethionine in the intracellular. S-Adenosyl-L-methionine:L-methionine S-methyltransferase (EC 2.1.1.12), encoded by LOC4337554.
- NH4(+) + 2-oxobutanoate + methylselenol ⇌ L-selenomethionine + H2O in the intracellular. Selenomethionine methanethiol-lyase (deaminating) (EC 4.4.1.1, 4.4.1.11), encoded by LOC4349123.
- diphosphate(3-) + AMP + Sem-tRNA(Met) ⇌ L-selenomethionine + ATP + tRNA(Met) in the intracellular. Selenomethionine:tRNAMet ligase (AMP-forming) (EC 6.1.1.10), encoded by LOC4332018 or LOC4341140 or LOC4348562.
- 5 H(+) + L-selenomethionine + tetrahydropteroyltri-L-glutamate(4-) ⇌ 5 H(+) + selenohomocysteine + 5-methyltetrahydropteroyltri-L-glutamate(4-) in the intracellular. 5-methyltetrahydropteroyltri-L-glutamate:L-selenohomocysteine Se-methyltransferase (EC 2.1.1.13, 2.1.1.14), encoded by LOC4352832 or LOC4352833.
- 2 H(+) + NH4(+) + pyruvate + selenohomocysteine ⇌ 2 H(+) + L-selenocystathionine + H2O in the intracellular. Selenocystathionine L-homocysteine-lyase (deaminating) (EC 4.4.1.8), encoded by LOC4340283.
- H(+) + O-phosphonato-L-homoserine(2-) + L-selenocysteine zwitterion ⇌ H(+) + L-selenocystathionine + phosphate in the intracellular. O-phosphorylhomoserine:selenocysteine Se-(3-amino-3-carboxypropyl)transferase (EC 2.5.1.-, 2.5.1.48), encoded by LOC4332956 or LOC4348560 or LOC4348561.
- H(+) + L-selenocystathionine + succinate(2-) ⇌ L-selenocysteine zwitterion + O-succinyl-L-homoserinate(1-) in the intracellular. O4-succinyl-L-homoserine:L-selenocysteine Se-(3-amino-3-carboxypropyl)transferase (EC 2.5.1.48), encoded by LOC4332956 or LOC4348560 or LOC4348561.
- H(+) + L-alanine zwitterion + an oxidized electron acceptor + hydrogen selenide ⇌ AH2 + L-selenocysteine zwitterion in the intracellular. L-selenocysteine selenide-lyase (L-alanine-forming) (EC 4.4.1.16), encoded by LOC4351999.
- 2 H(+) + selenic acid + ATP ⇌ 2 H(+) + diphosphate(3-) + adenosine 5'-phosphoselenate in the intracellular. ATP:selenate adenylyltransferase (EC 2.7.7.4), encoded by LOC4334073.
- H2O + Se-methyl-L-selenocysteine zwitterion ⇌ NH4(+) + pyruvate + methylselenol in the intracellular. Se-methyl-L-selenocysteine methaneselenol-lyase (deaminating; pyruvate-forming) (EC 4.4.1.16), encoded by LOC4351999.
- 2 H2O + 2 NADP(+) + methylselenol ⇌ 2 H(+) + Methylselenic acid + 2 NADPH in the intracellular. methaneselenol:NADP+ oxidoreductase (EC 1.8.1.9), encoded by LOC4330505 or LOC4340912 or LOC4344159.

Subsystem: Selenocompound metabolism